MapMan bin: Coenzyme metabolism > chlorophyll metabolism > chlorophyll biosynthesis > chlorophyllide a oxygenase (CAO)
Species: Eucalyptus grandis
Database: MapMan bin assignment (PLAZA 5.0)
Identifier: 7.13.1.6
Parent bin: Coenzyme metabolism > chlorophyll metabolism > chlorophyll biosynthesis

Genes assigned to this bin (1):
- LOC104450507 (chlorophyllide a oxygenase, chloroplastic)
